TRNA-queuosine biosynthesis in Caldimonas caldifontis

Class: tRNA modification. Proteins placed by automatic annotation (unreviewed entries).

Member: preQ1 synthase (EC 1.7.1.13). Genes: queF (C1704_09015, A0A2S5SUZ8)
  7-aminomethyl-7-carbaguanine + 2 NADP(+) = 7-cyano-7-carbaguanine + 2 NADPH + 3 H(+) [RHEA:13409]
Member: tRNA-guanosine(34) preQ1 transglycosylase (EC 2.4.2.29). Genes: tgt (C1704_07010, A0A2S5SVT2)
  7-aminomethyl-7-carbaguanine + guanosine(34) in tRNA = 7-aminomethyl-7-carbaguanosine(34) in tRNA + guanine [RHEA:24104]
Member: S-adenosylmethionine:tRNA ribosyltransferase-isomerase (EC 2.4.99.17). Genes: queA (C1704_07015, A0A2S5SVP3)
  7-aminomethyl-7-carbaguanosine(34) in tRNA + S-adenosyl-L-methionine = epoxyqueuosine(34) in tRNA + adenine + L-methionine + 2 H(+) [RHEA:32155]
Member: epoxyqueuosine reductase (EC 1.17.99.6). Genes: queG (C1704_05855, A0A2S5SW76)
  epoxyqueuosine(34) in tRNA + AH2 = queuosine(34) in tRNA + A + H2O [RHEA:32159]
